One subsystem of Path2Models BMID000000142483, a genome-scale metabolic model of Torulaspora delbrueckii: 2 reactions and 4 genes.
The model assigns no subsystems; reactions are grouped by the KEGG pathway of their KEGG reaction, so a group may be only a fragment of its pathway. Arrows are two-way because the pipeline did not curate directions.

reaction | equation | compartment | EC | gene rule | PMID
retinol:NAD+ oxidoreductase | H(+) + NADH(2-) + retinal ⇌ all-trans-retinol + NAD(+) | intracellular | 1.1.1.1, 1.1.1.105 | ADH3 or SFA1 or TDEL0D05050 or TDEL0F03190 | -
retinol: NADP+ oxidoreductase | H(+) + retinal + NADPH ⇌ all-trans-retinol + NADP(+) | intracellular | 1.1.1.-, 1.1.1.105, 1.1.1.300 | ADH3 or SFA1 or TDEL0D05050 or TDEL0F03190 | -

Subsystem: Retinol metabolism